One subsystem of Chlorella Ohadii GEM (fayazsoleymani/c_ohadii_GEM), a genome-scale metabolic model of Chlorella ohadii: 23 reactions and 26 genes.

1. stearoyl-[acyl-carrier protein],reduced-ferredoxin:oxygen oxidoreductase (9,10 cis-dehydrogenating)
   2 Reduced ferredoxin + oxygen + 2 H+ + Stearoyl-ACPs -> 2 Oxidized ferredoxin + Oleoyl-[acyl-carrier protein] + 2 H2O  (cytoplasm)
   Genes: KAI7835365.1 and KAI7842369.1

2. 3hydroxyacyl-acp dehydratase (c18:0)
   R-3-hydroxystearoyl-ACPs -> (2E)-Octadecenoyl-[acp] + H2O  (chloroplast)
   Genes: KAI7835759.1

3. octadecanoyl-[acp]:NAD+ trans-2-oxidoreductase
   (2E)-Octadecenoyl-[acp] + H+ + NADH -> Stearoyl-ACPs + NAD+  (chloroplast)
   Genes: KAI7843055.1

4. octadecanoyl-[acyl-carrier protein] hydrolase
   H2O + Stearoyl-ACPs -> Acyl-carrier protein + stearate  (cytoplasm)
   Genes: KAI7839418.1

5. dodecanoyl-[acyl-carrier-protein]:malonyl-[acyl-carrier-protein] C-acyltransferase (decarboxylating)
   Acyl-carrier protein + 3-Oxotetradecanoyl-[acp] + CO2 -> Malonyl-[acyl-carrier protein] + Dodecanoyl-[acyl-carrier protein]  (cytoplasm)
   Genes: (KAI7835373.1 and KAI7839836.1 and KAI7841988.1) or KAI7838733.1 or KAI7840743.1 or KAI7836640.1 or KAI7840744.1 or KAI7844434.1

6. dodecanoyl-[acp]:NADP+ trans-2-oxidoreductase
   NADP+ + Dodecanoyl-[acyl-carrier protein] -> NADPH + H+ + (2E)-Dodecenoyl-[acp]  (cytoplasm)
   Genes: (KAI7835373.1 and KAI7839836.1 and KAI7841988.1) or KAI7836141.1 or KAI7843055.1 or KAI7844434.1 or KAI7836759.1 or KAI7836957.1 or KAI7843303.1 Closed in the default model.

7. Decanoyl-[acyl-carrier protein]:malonyl-[acyl-carrier-protein] C-acyltransferase (decarboxylating)
   Malonyl-[acyl-carrier protein] + Decanoyl-[acp] -> Acyl-carrier protein + 3-Oxododecanoyl-[acp] + CO2  (cytoplasm)
   Genes: (KAI7835373.1 and KAI7839836.1 and KAI7841988.1) or KAI7838733.1 or KAI7836640.1 or KAI7844434.1

8. Tetradecanoyl-[acyl-carrier protein]:malonyl-[acyl-carrier-protein] C-acyltransferase (decarboxylating)
   Acyl-carrier protein + 3-Oxohexadecanoyl-[acp] + CO2 -> Malonyl-[acyl-carrier protein] + Tetradecanoyl-[acp]  (cytoplasm)
   Genes: (KAI7835373.1 and KAI7839836.1 and KAI7841988.1) or KAI7838733.1 or KAI7840743.1 or KAI7836640.1 or KAI7840744.1 or KAI7844434.1

9. tetradecanoyl-[acp]:NADP+ trans-2-oxidoreductase
   NADP+ + Tetradecanoyl-[acp] -> trans-Tetradec-2-enoyl-[acp] + NADPH + H+  (cytoplasm)
   Genes: (KAI7835373.1 and KAI7839836.1 and KAI7841988.1) or KAI7836141.1 or KAI7843055.1 or KAI7844434.1 or KAI7836759.1 or KAI7836957.1 or KAI7843303.1

10. (3R)-3-hydroxytetradecanoyl-[acyl-carrier-protein] hydro-lyase
   trans-Tetradec-2-enoyl-[acp] + H2O -> (3R)-3-Hydroxytetradecanoyl-[acyl-carrier protein]  (cytoplasm)
   Genes: (KAI7835373.1 and KAI7839836.1 and KAI7841988.1) or KAI7835759.1 or KAI7844434.1

11. (3R)-3-hydroxytetradecanoyl-[acyl-carrier-protein]:NADP+ oxidoreductase
   (3R)-3-Hydroxytetradecanoyl-[acyl-carrier protein] + NADP+ -> 3-Oxotetradecanoyl-[acp] + NADPH + H+  (cytoplasm)
   Genes: (KAI7835373.1 and KAI7839836.1 and KAI7841988.1) or KAI7836863.1 or KAI7841105.1 or KAI7835503.1 or KAI7837636.1 or KAI7839353.1 or KAI7840079.1 or KAI7840656.1 or KAI7842249.1 or KAI7843551.1 or KAI7844434.1

12. 3oxoacyl-acp synthase (c18:0)
   3-oxo-stearoyl-ACPs + Acyl-carrier protein + CO2 -> Malonyl-[acyl-carrier protein] + Hexadecanoyl-[acp]  (cytoplasm)
   Genes: (KAI7839836.1 and KAI7841988.1) or KAI7838733.1 or KAI7840743.1 or KAI7836640.1 or KAI7840744.1 or KAI7844434.1

13. hexadecanoyl-[acp]:NADP+ trans-2-oxidoreductase
   NADP+ + Hexadecanoyl-[acp] -> trans-Hexadec-2-enoyl-[acp] + NADPH + H+  (cytoplasm)
   Genes: (KAI7835373.1 and KAI7839836.1 and KAI7841988.1) or KAI7836141.1 or KAI7843055.1 or KAI7844434.1 or KAI7836759.1 or KAI7836957.1 or KAI7843303.1

14. (3R)-3-hydroxypalmitoyl-[acyl-carrier-protein] hydro-lyase
   trans-Hexadec-2-enoyl-[acp] + H2O -> (3R)-3-Hydroxypalmitoyl-[acyl-carrier protein]  (cytoplasm)
   Genes: (KAI7835373.1 and KAI7839836.1 and KAI7841988.1) or KAI7835759.1 or KAI7844434.1

15. (3R)-3-hydroxypalmitoyl-[acyl-carrier-protein]:NADP+ oxidoreductase
   (3R)-3-Hydroxypalmitoyl-[acyl-carrier protein] + NADP+ -> 3-Oxohexadecanoyl-[acp] + NADPH + H+  (cytoplasm)
   Genes: (KAI7835373.1 and KAI7839836.1 and KAI7841988.1) or KAI7836863.1 or KAI7841105.1 or KAI7835503.1 or KAI7837636.1 or KAI7839353.1 or KAI7840079.1 or KAI7840656.1 or KAI7842249.1 or KAI7843551.1 or KAI7844434.1

16. decanoyl-[acp]:NADP+ trans-2-oxidoreductase
   trans-Dec-2-enoyl-[acp] + NADPH + H+ -> NADP+ + Decanoyl-[acp]  (cytoplasm)
   Genes: (KAI7835373.1 and KAI7839836.1 and KAI7841988.1) or KAI7836141.1 or KAI7843055.1 or KAI7844434.1 or KAI7836759.1 or KAI7836957.1 or KAI7843303.1

17. dodecanoyl-[acp]:NAD+ trans-2-oxidoreductase
   NAD+ + Dodecanoyl-ACP -> H+ + NADH + (2E)-Dodecenoyl-[acp]  (chloroplast)
   Genes: KAI7843055.1 Closed in the default model.

18. dodecanoyl-[acyl-carrier-protein]:malonyl-[acyl-carrier-protein] C-acyltransferase (decarboxylating)_mitochondrion
   Malonyl-[acyl-carrier protein] + Dodecanoyl-ACP -> CO2 + Acyl-carrier protein + 3-oxotetradecanoyl-acp  (mitochondrion)
   Genes: (KAI7835373.1 and KAI7839836.1 and KAI7841988.1) or KAI7838733.1 or KAI7836640.1 or KAI7844434.1 Closed in the default model.

19. R07762_mitochondrion
   Malonyl-[acyl-carrier protein] + hexadecanoyl-acp -> CO2 + Acyl-carrier protein + 3-oxo-stearoyl-ACPs  (mitochondrion)
   Genes: KAI7836640.1 or KAI7838733.1 or (KAI7839836.1 and KAI7841988.1) or KAI7844434.1 Closed in the default model.

20. decanoyl-[acp]:NAD+ trans-2-oxidoreductase
   Decanoyl-[acp] + NAD+ -> H+ + NADH + trans-Dec-2-enoyl-[acp]  (chloroplast)
   Genes: KAI7843055.1

21. Decanoyl-[acyl-carrier protein]:malonyl-[acyl-carrier-protein] C-acyltransferase (decarboxylating)_chloroplast
   CO2 + Acyl-carrier protein + 3-Oxododecanoyl-[acp] -> Decanoyl-[acp] + Malonyl-[acyl-carrier protein]  (chloroplast)
   Genes: KAI7840743.1 or KAI7840744.1

22. dodecanoyl-[acyl-carrier-protein]:malonyl-[acyl-carrier-protein] C-acyltransferase (decarboxylating)_chloroplast
   Malonyl-[acyl-carrier protein] + Dodecanoyl-ACP -> CO2 + Acyl-carrier protein + 3-oxotetradecanoyl-acp  (chloroplast)
   Genes: KAI7840743.1 or KAI7840744.1 Closed in the default model.

23. R07762_chloroplast
   Malonyl-[acyl-carrier protein] + hexadecanoyl-acp -> CO2 + Acyl-carrier protein + 3-Oxostearoyl-[acp]  (chloroplast)
   Genes: KAI7840743.1 or KAI7840744.1 Closed in the default model.

Genes: KAI7835365.1, KAI7842369.1, KAI7835373.1, KAI7839836.1, KAI7841988.1, KAI7836863.1, KAI7841105.1, KAI7835503.1, KAI7837636.1, KAI7839353.1, KAI7840079.1, KAI7840656.1, KAI7842249.1, KAI7843551.1, KAI7844434.1, KAI7843055.1, KAI7838733.1, KAI7836640.1, KAI7836141.1, KAI7836759.1, KAI7836957.1, KAI7843303.1, KAI7835759.1, KAI7839418.1, KAI7840743.1, KAI7840744.1

Subsystem: Fatty acid biosynthesis